Organism: Oryza sativa Japonica Group
Source: MapMan bin assignment (MapMan store resource 541)

Genes assigned to this bin (1):
- LOC4333020 (uric acid degradation bifunctional protein TTL)

MapMan bin: Nucleotide metabolism > purines > catabolism > S-allantoin synthase (TTL)
Identifier: 6.1.5.6
Parent bin: Nucleotide metabolism > purines > catabolism
